Predicted complex CEP295-CEP57L1-CRYBG3
Organism: Homo sapiens
Complex Portal accession: CPX-12964

Components:
- CRYBG3 (Very large A-kinase anchor protein, UniProt Q68DQ2)
- CEP57L1 (Centrosomal protein CEP57L1, UniProt Q8IYX8)
- CEP295 (Centrosomal protein of 295 kDa, UniProt Q9C0D2)

hu.MAP: huMAP3_06932.1
Evidence: machine learning method evidence used in automatic assertion (ECO:0008004)